MapMan bin: Phytohormone action > signalling peptides > NCRP (non-cysteine-rich-peptide) category > CLE-TDIF-peptide activity
Species: Salvia bowleyana
Database: MapMan bin assignment (PLAZA 5.0)
Identifier: 11.10.1.9
Parent bin: Phytohormone action > signalling peptides > NCRP (non-cysteine-rich-peptide) category
Child terms with annotated genes: Phytohormone action > signalling peptides > NCRP (non-cysteine-rich-peptide) category > CLE-TDIF-peptide activity > TDIF-peptide receptor (PXY) (1)

Phytohormone action > signalling peptides > NCRP (non-cysteine-rich-peptide) category > CLE-TDIF-peptide activity > TDIF-peptide receptor (PXY) (1):
SalBow5G2785
